Pyrimidine metabolism - Corynebacterium diphtheriae HC03
KEGG pathway cdr00240
Organism: Corynebacterium diphtheriae HC03 (Prokaryotes > Bacteria > Actinomycetota > Corynebacterium)
Projected from a reference pathway through KEGG orthologs, so not all of it need apply to this organism.
Class: Metabolism > Nucleotide metabolism

[Pyrimidine deoxyribonucleotide biosynthesis, UDP => dTTP (module M00938, complete in this genome)]
1) UDP => dUDP. dUDP + Thioredoxin disulfide + H2O <=> Thioredoxin + UDP (R02018, EC 1.17.4.1). Catalysed by ribonucleoside-diphosphate reductase alpha chain: nrdE (CDHC03_1753); ribonucleoside-diphosphate reductase beta chain: nrdF1 (CDHC03_1751), nrdF2 (CDHC03_1805).
2) dUDP <=> dUTP. ATP + dUDP <=> ADP + dUTP (R02331, EC 2.7.4.6). Catalysed by nucleoside-diphosphate kinase: ndk (CDHC03_1682).
3) dUTP => dUMP. dUTP + H2O <=> dUMP + Diphosphate (R02100, EC 3.6.1.23). Catalysed by dUTP diphosphatase: dut2 (CDHC03_1322).
4) dUMP => dTMP. dUMP + 5,10-Methylenetetrahydrofolate <=> Dihydrofolate + dTMP (R02101, EC 2.1.1.45). Catalysed by thymidylate synthase: thyA (CDHC03_0738). Alternatively: 5,10-Methylenetetrahydrofolate + dUMP + NADPH + H+ <=> Tetrahydrofolate + dTMP + NADP+ (R06613, EC 2.1.1.148). Catalysed by thymidylate synthase (FAD): thyX2 (CDHC03_1386).
5) dTMP => dTDP. ATP + dTMP <=> ADP + dTDP (R02094, EC 2.7.4.9). Catalysed by dTMP kinase: tmk (CDHC03_0618).
6) dTDP <=> dTTP. ATP + dTDP <=> ADP + dTTP (R02093, EC 2.7.4.6). Catalysed by nucleoside-diphosphate kinase: ndk.

[Deoxyribonucleotide biosynthesis, ADP/GDP/CDP/UDP => dATP/dGTP/dCTP/dUTP (module M00053, complete in this genome)]
1) ADP => dADP. dADP + Thioredoxin disulfide + H2O <=> Thioredoxin + ADP (R02017, EC 1.17.4.1). Catalysed by ribonucleoside-diphosphate reductase alpha chain: nrdE; ribonucleoside-diphosphate reductase beta chain: nrdF1, nrdF2.
2) dADP => dATP. ATP + dADP <=> ADP + dATP (R01137, EC 2.7.4.6). Catalysed by nucleoside-diphosphate kinase: ndk.
3) New starting compound: GDP => dGDP. dGDP + Thioredoxin disulfide + H2O <=> GDP + Thioredoxin (R02019, EC 1.17.4.1). Catalysed by ribonucleoside-diphosphate reductase alpha chain: nrdE; ribonucleoside-diphosphate reductase beta chain: nrdF1, nrdF2.
4) dGDP => dGTP. ATP + dGDP <=> ADP + dGTP (R01857, EC 2.7.4.6). Catalysed by nucleoside-diphosphate kinase: ndk.
5) New starting compound: CDP => dCDP. dCDP + Thioredoxin disulfide + H2O <=> Thioredoxin + CDP (R02024, EC 1.17.4.1). Catalysed by ribonucleoside-diphosphate reductase alpha chain: nrdE; ribonucleoside-diphosphate reductase beta chain: nrdF1, nrdF2.
6) dCDP <=> dCTP. ATP + dCDP <=> ADP + dCTP (R02326, EC 2.7.4.6). Catalysed by nucleoside-diphosphate kinase: ndk.
7) New starting compound: UDP => dUDP. Reaction R02018 (nrdE, nrdF1, nrdF2), as in step 1 of module M00938.
8) dUDP <=> dUTP. Reaction R02331 (ndk), as in step 2 of module M00938.

[De novo pyrimidine biosynthesis, glutamine (+ PRPP) => UMP (module M00051, partly present)]
1) L-Glutamine => Carbamoyl phosphate. 2 ATP + L-Glutamine + HCO3- + H2O <=> 2 ADP + Orthophosphate + L-Glutamate + Carbamoyl phosphate (R00575, EC 6.3.5.5). Catalysed by carbamoyl-phosphate synthase large subunit: carB (CDHC03_1234); carbamoyl-phosphate synthase small subunit: carA (CDHC03_1235).
2) Carbamoyl phosphate => N-Carbamoyl-L-aspartate. Carbamoyl phosphate + L-Aspartate <=> Orthophosphate + N-Carbamoyl-L-aspartate (R01397, EC 2.1.3.2). Catalysed by aspartate carbamoyltransferase catalytic subunit: pyrB (CDHC03_1237).
3) N-Carbamoyl-L-aspartate <=> (S)-Dihydroorotate. (S)-Dihydroorotate + H2O <=> N-Carbamoyl-L-aspartate (R01993, EC 3.5.2.3). Catalysed by dihydroorotase: pyrC (CDHC03_1236).
4) (S)-Dihydroorotate <=> Orotate. (S)-Dihydroorotate + Quinone <=> Orotate + Hydroquinone (R01868, EC 1.3.5.2). Catalysed by dihydroorotate dehydrogenase: pyrD (CDHC03_1167).
5) Orotate + 5-Phospho-alpha-D-ribose 1-diphosphate <=> Orotidine 5'-phosphate. Orotidine 5'-phosphate + Diphosphate <=> Orotate + 5-Phospho-alpha-D-ribose 1-diphosphate (R01870, EC 2.4.2.10). Catalysed by orotate phosphoribosyltransferase: pyrE (CDHC03_1991).
6) Orotidine 5'-phosphate => UMP. Orotidine 5'-phosphate <=> UMP + CO2 (R00965, EC 4.1.1.23). Catalysed by orotidine-5'-phosphate decarboxylase: pyrF (CDHC03_1233).

[Pyrimidine ribonucleotide biosynthesis, UMP => UDP/UTP,CDP/CTP (module M00052, partly present)]
1) UMP <=> UDP. ATP + UMP <=> ADP + UDP (R00158, EC 2.7.4.22). Catalysed by uridylate kinase: pyrH (CDHC03_1427).
2) UDP <=> UTP. ATP + UDP <=> ADP + UTP (R00156, EC 2.7.4.6). Catalysed by nucleoside-diphosphate kinase: ndk.
3) UTP => CTP. Reaction R00571 or R00573. No gene is listed for this step.
4) CTP <=> CDP. ATP + CDP <=> ADP + CTP (R00570, EC 2.7.4.6). Catalysed by nucleoside-diphosphate kinase: ndk.

[Further reactions]
  Uracil => UMP. UMP + Diphosphate <=> Uracil + 5-Phospho-alpha-D-ribose 1-diphosphate (R00966, EC 2.4.2.9). Catalysed by uracil phosphoribosyltransferase: upp (CDHC03_0567); pyrimidine operon attenuation protein / uracil phosphoribosyltransferase: pyrR (CDHC03_1238).
  UMP => Uridine. UMP + H2O <=> Uridine + Orthophosphate (R00963, EC 3.1.3.5). Catalysed by 5'-nucleotidase: CDHC03_1591.
  Uridine => Uracil. Uridine + H2O <=> Uracil + D-Ribose (R01080, EC 3.2.2.3). Catalysed by inosine/uridine nucleosidase: iunH (CDHC03_1654).
  dUMP => dUDP. ATP + dUMP <=> ADP + dUDP (R02098, EC 2.7.4.9). Catalysed by dTMP kinase: tmk.
  dUMP => Deoxyuridine. dUMP + H2O <=> Deoxyuridine + Orthophosphate (R02102, EC 3.1.3.5). Catalysed by 5'-nucleotidase: CDHC03_1591.
  Deoxyuridine <=> Uracil. Deoxyuridine + Orthophosphate <=> Uracil + 2-Deoxy-D-ribose 1-phosphate (R02484, EC 2.4.2.4). Catalysed by thymidine phosphorylase: deoA (CDHC03_1848).
  dTMP => Thymidine. dTMP + H2O <=> Thymidine + Orthophosphate (R01569, EC 3.1.3.5). Catalysed by 5'-nucleotidase: CDHC03_1591.
  Thymidine <=> Thymine + 2-Deoxy-D-ribose 1-phosphate. Thymidine + Orthophosphate <=> Thymine + 2-Deoxy-D-ribose 1-phosphate (R01570, EC 2.4.2.4). Catalysed by thymidine phosphorylase: deoA.
  dTTP => dTMP. dTTP + H2O <=> dTMP + Diphosphate (R11323, EC 3.6.1.-). Catalysed by nucleoside triphosphate pyrophosphatase: maf (CDHC03_0578).
  UTP => UMP. UTP + H2O <=> UMP + Diphosphate (R00662, EC 3.6.1.-). Catalysed by nucleoside triphosphate pyrophosphatase: maf.
  UTP => dUTP. UTP + Formate <=> dUTP + CO2 + H2O (R11635, EC 1.1.98.6). Catalysed by ribonucleoside-triphosphate reductase (formate): CDHC03_0389.
  CTP => CMP. CTP + H2O <=> CMP + Diphosphate (R00515, EC 3.6.1.-). Catalysed by nucleoside triphosphate pyrophosphatase: maf.
  CMP => Cytidine. CMP + H2O <=> Cytidine + Orthophosphate (R00511, EC 3.1.3.5). Catalysed by 5'-nucleotidase: CDHC03_1591.
  CMP <=> CDP. ATP + CMP <=> ADP + CDP (R00512, EC 2.7.4.25). Catalysed by CMP/dCMP kinase: cmk (CDHC03_1100).
  dCMP => Deoxycytidine. dCMP + H2O <=> Deoxycytidine + Orthophosphate (R01664, EC 3.1.3.5). Catalysed by 5'-nucleotidase: CDHC03_1591.
  dCMP <=> dCDP. ATP + dCMP <=> ADP + dCDP (R01665, EC 2.7.4.25). Catalysed by CMP/dCMP kinase: cmk.
  2'-Deoxy-5-hydroxymethylcytidine-5'-diphosphate => 2'-Deoxy-5-hydroxymethylcytidine-5'-triphosphate. 2'-Deoxy-5-hydroxymethylcytidine-5'-diphosphate + ATP <=> 2'-Deoxy-5-hydroxymethylcytidine-5'-triphosphate + ADP (R00139, EC 2.7.4.6). Catalysed by nucleoside-diphosphate kinase: ndk.
  Deoxycytidine => Deoxyuridine. Deoxycytidine + H2O <=> Deoxyuridine + Ammonia (R02485, EC 3.5.4.5). Catalysed by cytidine deaminase: cdd (CDHC03_1849).
  dCTP => dUTP. dCTP + H2O <=> dUTP + Ammonia (R02325, EC 3.5.4.13). Catalysed by dCTP deaminase: dcd (CDHC03_2035).
  Cytidine => Uridine. Cytidine + H2O <=> Uridine + Ammonia (R01878, EC 3.5.4.5). Catalysed by cytidine deaminase: cdd.
  CTP => dCTP. CTP + Formate <=> dCTP + CO2 + H2O (R11636, EC 1.1.98.6). Catalysed by ribonucleoside-triphosphate reductase (formate): CDHC03_0389.

[Compounds on the reference map, across all species]
UDP; DNA; RNA; CMP; CTP; L-Glutamine; UTP; Urea; beta-Alanine; UMP; Uracil; CDP; 5-Phospho-alpha-D-ribose 1-diphosphate; Carbamoyl phosphate; Thymine; Thymidine; 3-Oxopropanoate; dCMP; Orotate; Uridine; (S)-Dihydroorotate; dTDP; dTMP; dUMP; Cytosine; Malonate; 5,6-Dihydrouracil; N-Carbamoyl-L-aspartate; dCTP; dTTP; dUTP; Cytidine; Deoxyuridine; 2-Deoxy-D-ribose 1-phosphate; dCDP; Barbiturate; Deoxycytidine; 3',5'-Cyclic CMP; 3-Hydroxypropanoate; Orotidine 5'-phosphate; Pseudouridine 5'-phosphate; (R)-3-Amino-2-methylpropanoate; dUDP; 3'-UMP; Carbamate; Pseudouridine; Methylmalonate; 2',3'-Cyclic CMP; 2',3'-Cyclic UMP; 5-Methylcytosine; 3-Ureidopropionate; 5-Hydroxymethyldeoxycytidylate; 5-Methylbarbiturate; 3'-CMP; P1,P4-Bis(5'-uridyl) tetraphosphate; 2'-Deoxy-5-hydroxymethylcytidine-5'-diphosphate; 2'-Deoxy-5-hydroxymethylcytidine-5'-triphosphate; 3-Oxo-3-ureidopropanoate; (Z)-3-Ureidoacrylate peracid; (Z)-3-Peroxyaminoacrylate; Aminoacrylate; Ureidoacrylate; 3-Oxo-3-ureidoisobutyrate; (R)-5,6-Dihydrothymine; (R)-3-Ureidoisobutyrate; 3',5'-Cyclic UMP

[Modules complete in this genome]
  Deoxyribonucleotide biosynthesis, ADP/GDP/CDP/UDP => dATP/dGTP/dCTP/dUTP (M00053)
  Pyrimidine deoxyribonucleotide biosynthesis, UDP => dTTP (M00938)

[Related pathways]
  Pentose phosphate pathway; Arginine biosynthesis; Alanine, aspartate and glutamate metabolism; Valine, leucine and isoleucine degradation
